Pathway: Chemical carcinogenesis - receptor activation - Molossus molossus (Pallas's mastiff bat)
KEGG pathway mmf05207
Organism: Molossus molossus (Pallas's mastiff bat) (Eukaryotes > Animals > Mammals > Chiroptera)
Genes are placed on KEGG's reference pathway by orthology. The organism may not use every step.
Class: Human Diseases > Cancer: overview

Carcinogenesis is a multistage process that consists of initiation, promotion, and progression stages. Chemicals or environmental factors may act at any of these stages to induce and/or enhance the carcinogenic process. Based on their mode-of-action, carcinogens can be classified as genotoxic or non-genotoxic. Genotoxic agent begins their action at the deoxyribonucleic acid (DNA) level, causing DNA damage through several mechanisms. Non-genotoxic carcinogens are chemicals that cause the development of tumors through multiple non-genotoxic events and epigenetic alterations without direct interaction with DNA. One non-genotoxic mechanism involves receptor activation. Biological mechanisms involving receptor activation fall into two broad categories: (i) those that involve cell surface receptors and some intracellular receptors that activate signal transduction pathways, resulting in biological responses, including gene transcription, and (ii) those that involve intracellular receptors that translocate into the nucleus and act as transcription factors regulating gene expression. Both classes of receptors can be involved in mechanisms of carcinogenesis.

## Interactions and regulation (reference wiring, genes placed by orthology)
* Key: -> activation, -| inhibition, => induced expression, =| repressed expression, --- binding, -+- dissociation, ..> indirect effect, -/- lost interaction, ... state change.
* Nicotine -> CHRNA7; CHRNA4/CHRNB2; CHRNA3/CHRNB4; CHRNA3/CHRNB2
* CHRNA4/CHRNB2 -> JAK2
* JAK2 -> STAT3
* STAT3 => IKBKE; CCND1
* CHRNA7 -> ARRB1/ARRB2; JAK2
* ARRB1/ARRB2 -> SRC
* SRC -> RAF1
* RAF1 -> RB1
* RB1 -/- E2F1
* E2F1 => BIRC5; XIAP; CDC6; CDC25A
* 4-(N-Nitrosomethylamino)-1-(3-pyridyl)-1-butanone -> CHRNA7; CHRNA4/CHRNB2; CHRNA3/CHRNB4; CHRNA3/CHRNB2
* N'-Nitrosonornicotine -> CHRNA7; CHRNA4/CHRNB2; CHRNA3/CHRNB4; CHRNA3/CHRNB2
* Calcium cation -> PIK3CA group (PIK3CA, PIK3CD, PIK3CB, PIK3R2, PIK3R1, 118626685 [PIK3R1_2_3]); HRAS/KRAS/NRAS
* PIK3CA group -> Phosphatidylinositol-3,4,5-trisphosphate
* Phosphatidylinositol-3,4,5-trisphosphate -> AKT1 group (AKT1, AKT2, AKT3, 118619617 [AKT])
* AKT1 group -> MTOR; NFKB1/RELA; BIRC5
* HRAS/KRAS/NRAS -> RAF1
* RAF1 -> MAP2K1/MAP2K2 (phosphorylation)
* MAP2K1/MAP2K2 -> MAPK1/MAPK3 (phosphorylation)
* MAPK1/MAPK3 -> FOS; JUN; MYC; BCL2
* Serotonin -> PRKCA/PRKCB/PRKCG (indirect effect)
* PRKCA/PRKCB/PRKCG -> RAF1
* Bombesin -> PRKCA/PRKCB/PRKCG (indirect effect)
* L-Adrenaline -> ADRB1/ADRB2/ADRB3
* ADRB1/ADRB2/ADRB3 -> GNAS/118618304 [GNAS]; GNAI1/GNAI2/GNAI3
* GNAI1/GNAI2/GNAI3 -> PIK3CA group
* AKT1 group -| BAD (phosphorylation)
* GNAS/118618304 [GNAS] -> ADCY1 group (ADCY1, ADCY2, ADCY3, ADCY4, ADCY5, ADCY6, ADCY7, ADCY8, ADCY9)
* ADCY1 group -> 3',5'-Cyclic AMP
* 3',5'-Cyclic AMP -> PRKACA/PRKACB
* PRKACA/PRKACB -> CREB1 group (CREB1, ATF2, ATF4, CREB3L3, CREB3L2, CREB3L1, CREB3, CREB3L4, CREB5, ATF6B) (phosphorylation)
* L-Noradrenaline -> ADRB1/ADRB2/ADRB3
* Nicotine -> ADRB1/ADRB2/ADRB3; CHRNA9
* CHRNA9 -> PIK3CA group
* PIK3CA group -> RPS6KA2 group (RPS6KA2, RPS6KA1, RPS6KA3, RPS6KA6)
* AKT1 group -> ESR1/ESR2 (phosphorylation)
* RPS6KA2 group -> ESR1/ESR2
* 4-(N-Nitrosomethylamino)-1-(3-pyridyl)-1-butanone -> ADRB1/ADRB2/ADRB3; CHRNA9
* Bisphenol A -> ESR1/ESR2
* ESR1/ESR2 -> SRC
* SRC -> HRAS/KRAS/NRAS
* MAPK1/MAPK3 -> ESR1/ESR2 (phosphorylation)
* Estradiol-17beta -> ESR1/ESR2
* Bisphenol A -> EGFR
* EGFR -> GRB2
* GRB2 -> SOS2/SOS1
* SOS2/SOS1 -> HRAS/KRAS/NRAS
* the complex of VDR/FOS/JUN + ESR1/ESR2 => CHRNA9; CCND3
* Arsenite/Sodium arsenite -> EGFR
* EGFR -> PIK3CA group
* AKT1 group -> MTOR (indirect effect)
* MTOR -| EIF4EBP1 (phosphorylation)
* MTOR -> RPS6KB2/RPS6KB1 (phosphorylation)
* Progesterone -> PAQR7/PAQR8/PAQR5; PGR; AR
* PAQR7/PAQR8/PAQR5 -> PIK3CA group
* Medroxyprogesterone acetate -> PAQR7/PAQR8/PAQR5; the complex of PGR + SRC; PGR; AR
* the complex of PGR + SRC -> PIK3CA group; GRB2
* PGR => CCND1; TNFSF11; STAT5B/118633839 [STAT5A]; BCL6; KLF5; KLF4; WNT1; NOTCH2; JAG1
* ESR1/ESR2 => EGF; FGF18 group (FGF18, FGF17, FGF22, FGF20, FGF9, FGF6, FGF7, FGF4, FGF3, FGF8, FGF16, FGF5, FGF10); DLL1/DLL4/DLL3
* 2,3,7,8-Tetrachlorodibenzodioxin -> AHR
* Benzo[a]pyrene -> AHR
* Hexachlorobenzene -> AHR
* 3,3',4,4',5-Pentachlorobiphenyl -> AHR
* DDT -> NR1I3
* the complex of AHR + ARNT => 118643668 [CYP1A1]; 118631254 [CYP1B1]; EPHX1/EPHX3/EPHX4; MGST2 group (MGST2, MGST1, GSTO1, GSTO2, GSTM4, GSTM3, MGST3, 118617766 [GST], 118621066 [GST], 118621176 [GST], 118621227 [GST], 118621411 [GST], 118621930 [GST], 118637232 [GST], 118639987 [GST], 118640180 [GST], 118640181 [GST], 118640182 [GST]); 118625067 [UGT] group (118625067 [UGT], 118625158 [UGT], 118625301 [UGT], 118625531 [UGT], 118628744 [UGT], 118628755 [UGT], 118628783 [UGT], 118633032 [UGT]); 118639252 [CYP2B]
* Bis(2-ethylhexyl)phthalate -> PPARA
* Di(2-ethylhexyl) adipate -> PPARA
* Nafenopin -> PPARA
* Clofibrate -> PPARA
* Phenobarbital -> NR1I3
* Gemfibrozil -> PPARA
* Trichloroacetate -> PPARA
* the complex of NR1I3 + RXRA/RXRB/RXRG => 118639252 [CYP2B]; 118641936 [CYP3A]/118642420 [CYP3A]; 118643668 [CYP1A1]/118637248 [CYP1A2]
* PPARA --- RXRA/RXRB/RXRG

## Genes
* 118625067: UDP-glucuronosyltransferase 1A7-like [K00699; EC 2.4.1.17]
* 118625158: UDP-glucuronosyltransferase 2A1-like [K00699; EC 2.4.1.17]
* 118625301: UDP-glucuronosyltransferase 1A1-like isoform X1 [K00699; EC 2.4.1.17]
* 118625531: UDP-glucuronosyltransferase 1A7-like [K00699; EC 2.4.1.17]
* 118628744: UDP-glucuronosyltransferase 2A3-like [K00699; EC 2.4.1.17]
* 118628755: UDP-glucuronosyltransferase 2B31-like isoform X1 [K00699; EC 2.4.1.17]
* 118628783: UDP-glucuronosyltransferase 2B31-like isoform X1 [K00699; EC 2.4.1.17]
* 118633032: UDP-glucuronosyltransferase 2A2-like isoform X1 [K00699; EC 2.4.1.17]
* MGST2 (118616000): microsomal glutathione S-transferase 2 [K00799; EC 2.5.1.18]
* 118617766: glutathione S-transferase A1-like [K00799; EC 2.5.1.18]
* 118621066: glutathione S-transferase A4-like isoform X1 [K00799; EC 2.5.1.18]
* 118621176: LOW QUALITY PROTEIN: glutathione S-transferase A1-like [K00799; EC 2.5.1.18]
* 118621227: LOW QUALITY PROTEIN: glutathione S-transferase A1-like [K00799; EC 2.5.1.18]
* 118621411: glutathione S-transferase A2-like [K00799; EC 2.5.1.18]
* 118621930: glutathione S-transferase A4 [K00799; EC 2.5.1.18]
* MGST1 (118624026): microsomal glutathione S-transferase 1 [K00799; EC 2.5.1.18]
* GSTO1 (118632213): glutathione S-transferase omega-1 [K00799; EC 2.5.1.18]
* GSTO2 (118632464): glutathione S-transferase omega-2 isoform X1 [K00799; EC 2.5.1.18]
* 118637232: glutathione S-transferase Mu 1-like [K00799; EC 2.5.1.18]
* GSTM4 (118637233): glutathione S-transferase Mu 4 [K00799; EC 2.5.1.18]
* GSTM3 (118637243): glutathione S-transferase Mu 3 [K00799; EC 2.5.1.18]
* MGST3 (118637302): microsomal glutathione S-transferase 3 [K00799; EC 2.5.1.18]
* 118639987: glutathione S-transferase theta-3-like [K00799; EC 2.5.1.18]
* 118640180: glutathione S-transferase theta-2B-like [K00799; EC 2.5.1.18]
* 118640181: glutathione S-transferase theta-4-like [K00799; EC 2.5.1.18]
* 118640182: glutathione S-transferase theta-1 isoform X1 [K00799; EC 2.5.1.18]
* PIK3CA (118617106): phosphatidylinositol 4,5-bisphosphate 3-kinase catalytic subunit alpha isoform isoform X1 [K00922; EC 2.7.1.153]
* PIK3CD (118626944): phosphatidylinositol 4,5-bisphosphate 3-kinase catalytic subunit delta isoform isoform X1 [K00922; EC 2.7.1.153]
* PIK3CB (118632927): phosphatidylinositol 4,5-bisphosphate 3-kinase catalytic subunit beta isoform isoform X1 [K00922; EC 2.7.1.153]
* EPHX1 (118640564): epoxide hydrolase 1 [K01253; EC 3.3.2.9]
* BAD (118627989): bcl2-associated agonist of cell death [K02158]
* BCL2 (118619009): apoptosis regulator Bcl-2 isoform X1 [K02161]
* CDC6 (118634432): cell division control protein 6 homolog [K02213]
* NFKB1 (118624789): nuclear factor NF-kappa-B p105 subunit isoform X1 [K02580]
* PIK3R2 (118616460): phosphatidylinositol 3-kinase regulatory subunit beta [K02649]
* 118626685: phosphatidylinositol 3-kinase regulatory subunit gamma isoform X1 [K02649]
* PIK3R1 (118642883): phosphatidylinositol 3-kinase regulatory subunit alpha isoform X1 [K02649]
* PRKCA (118633872): protein kinase C alpha type isoform X1 [K02677; EC 2.7.11.13]
* HRAS (118643162): GTPase HRas isoform X1 [K02833]
* SOS2 (118616724): son of sevenless homolog 2 isoform X1 [K03099]
* SOS1 (118630966): son of sevenless homolog 1 isoform X1 [K03099]
* WNT1 (118624573): proto-oncogene Wnt-1 [K03209]
* HSP90AB1 (118621022): heat shock protein HSP 90-beta [K04079]
* 118627838: LOW QUALITY PROTEIN: heat shock protein HSP 90-beta-like [K04079]
* 118634876: LOW QUALITY PROTEIN: heat shock protein HSP 90-beta-like [K04079]
* 118635330: LOW QUALITY PROTEIN: heat shock protein HSP 90-beta-like [K04079]
* HSP90AA1 (118637063): heat shock protein HSP 90-alpha [K04079]
* 118637778: LOW QUALITY PROTEIN: heat shock protein HSP 90-beta-like [K04079]
* ADRB1 (118632329): beta-1 adrenergic receptor [K04141]
* ADRB2 (118615314): beta-2 adrenergic receptor isoform X1 [K04142]
* ADRB3 (118622324): beta-3 adrenergic receptor [K04143]
* CACNA1A (118615449): voltage-dependent P/Q-type calcium channel subunit alpha-1A isoform X1 [K04344]
* PRKACA (118615793): cAMP-dependent protein kinase catalytic subunit alpha [K04345; EC 2.7.11.11]
* PRKACB (118626166): cAMP-dependent protein kinase catalytic subunit beta isoform X1 [K04345; EC 2.7.11.11]
* EGF (118634494): pro-epidermal growth factor isoform X1 [K04357]
* FGF18 (118615941): fibroblast growth factor 18 [K04358]
* FGF17 (118616022): fibroblast growth factor 17 isoform X1 [K04358]
* FGF22 (118616546): fibroblast growth factor 22 [K04358]
* FGF20 (118622757): fibroblast growth factor 20 [K04358]
* FGF9 (118624310): fibroblast growth factor 9 [K04358]
* FGF6 (118624552): fibroblast growth factor 6 [K04358]
* FGF7 (118626130): fibroblast growth factor 7 [K04358]
* FGF4 (118628260): fibroblast growth factor 4 [K04358]
* FGF3 (118628761): fibroblast growth factor 3 [K04358]
* FGF8 (118632384): fibroblast growth factor 8 isoform X1 [K04358]
* FGF16 (118636475): fibroblast growth factor 16 [K04358]
* FGF5 (118640121): fibroblast growth factor 5 [K04358]
* FGF10 (118642448): fibroblast growth factor 10 [K04358]
* EGFR (118620077): epidermal growth factor receptor [K04361; EC 2.7.10.1]
* GRB2 (118633806): growth factor receptor-bound protein 2 [K04364]
* RAF1 (118633343): RAF proto-oncogene serine/threonine-protein kinase isoform X1 [K04366; EC 2.7.11.1]
* MAP2K1 (118628434): dual specificity mitogen-activated protein kinase kinase 1 [K04368; EC 2.7.12.2]
* MAP2K2 (118615385): dual specificity mitogen-activated protein kinase kinase 2 [K04369; EC 2.7.12.2]
* MAPK1 (118640210): mitogen-activated protein kinase 1 [K04371; EC 2.7.11.24]
* MAPK3 (118642307): mitogen-activated protein kinase 3 isoform X1 [K04371; EC 2.7.11.24]
* RPS6KA2 (118621222): ribosomal protein S6 kinase alpha-2 [K04373; EC 2.7.11.1]
* RPS6KA1 (118626673): ribosomal protein S6 kinase alpha-1 isoform X1 [K04373; EC 2.7.11.1]
* RPS6KA3 (118635671): ribosomal protein S6 kinase alpha-3 isoform X1 [K04373; EC 2.7.11.1]
* RPS6KA6 (118635717): ribosomal protein S6 kinase alpha-6 [K04373; EC 2.7.11.1]
* ATF4 (118623538): cyclic AMP-dependent transcription factor ATF-4 [K04374]
* MYC (118631560): myc proto-oncogene protein [K04377]
* FOS (118618599): proto-oncogene c-Fos [K04379]
* ARRB1 (118627946): beta-arrestin-1 isoform X1 [K04439]
* ARRB2 (118634043): beta-arrestin-2 isoform X1 [K04439]
* JAK2 (118629676): tyrosine-protein kinase JAK2 isoform X1 [K04447; EC 2.7.10.2]
* JUN (118627223): transcription factor AP-1 [K04448]
* ATF2 (118625175): cyclic AMP-dependent transcription factor ATF-2 isoform X1 [K04450]
* 118619617: LOW QUALITY PROTEIN: RAC-alpha serine/threonine-protein kinase-like [K04456; EC 2.7.11.1]
* AKT1 (118630299): RAC-alpha serine/threonine-protein kinase [K04456; EC 2.7.11.1]
* AKT2 (118638405): RAC-beta serine/threonine-protein kinase isoform X1 [K04456; EC 2.7.11.1]
* AKT3 (118640620): RAC-gamma serine/threonine-protein kinase isoform X1 [K04456; EC 2.7.11.1]
* CCND1 (118628257): G1/S-specific cyclin-D1 [K04503]
* GNAI1 (118620140): guanine nucleotide-binding protein G(i) subunit alpha-1 [K04630]
* GNAI2 (118632994): guanine nucleotide-binding protein G(i) subunit alpha-2 [K04630]
* GNAI3 (118637975): guanine nucleotide-binding protein G(i) subunit alpha [K04630]
* GNAS (118618303): guanine nucleotide-binding protein G(s) subunit alpha isoforms XLas isoform X1 [K04632]
* 118618304: neuroendocrine secretory protein 55-like [K04632]
* RPS6KB2 (118627654): ribosomal protein S6 kinase beta-2 isoform X1 [K04688; EC 2.7.11.1]
* RPS6KB1 (118634239): ribosomal protein S6 kinase beta-1 isoform X1 [K04688; EC 2.7.11.1]
* STAT3 (118634787): signal transducer and activator of transcription 3 isoform X1 [K04692]
* XIAP (118635819): E3 ubiquitin-protein ligase XIAP isoform X1 [K04725; EC 2.3.2.27]
* RELA (118628367): transcription factor p65 [K04735]
* CHRNA3 (118640873): nicotinic acetylcholine receptor alpha-3 [K04805]
* CHRNA4 (118618386): nicotinic acetylcholine receptor alpha-4 [K04806]
* CHRNA7 (118640838): neuronal acetylcholine receptor subunit alpha-7 isoform X1 [K04809]
* CHRNA9 (118641994): nicotinic acetylcholine receptor alpha-9 [K04810]
* CHRNB2 (118637487): nicotinic acetylcholine receptor beta-2 [K04813]
* CHRNB4 (118640924): nicotinic acetylcholine receptor beta-4 [K04815]
* CACNA1B (118629754): voltage-dependent N-type calcium channel subunit alpha-1B [K04849]
* CACNA1C (118624255): voltage-dependent L-type calcium channel subunit alpha-1C isoform X1 [K04850]
* CACNA1D (118632910): voltage-dependent L-type calcium channel subunit alpha-1D [K04851]
* CACNA1F (118635608): LOW QUALITY PROTEIN: voltage-dependent L-type calcium channel subunit alpha-1F [K04853]
* CACNA1S (118640543): voltage-dependent L-type calcium channel subunit alpha-1S [K04857]
* VEGFA (118621078): vascular endothelial growth factor A isoform X1 [K05448]
* TNFSF11 (118622793): tumor necrosis factor ligand superfamily member 11 [K05473]
* SRC (118618720): proto-oncogene tyrosine-protein kinase Src isoform X1 [K05704; EC 2.7.10.2]
* CREB1 (118624959): cyclic AMP-responsive element-binding protein 1 isoform X1 [K05870]
* DLL1 (118621569): LOW QUALITY PROTEIN: delta-like protein 1 [K06051]
* DLL4 (118637097): delta-like protein 4 [K06051]
* DLL3 (118638401): delta-like protein 3 [K06051]
* JAG1 (118618635): protein jagged-1 [K06052]
* RB1 (118622512): retinoblastoma-associated protein isoform X1 [K06618]
* CDC25A (118633065): M-phase inducer phosphatase 1 isoform X1 [K06645; EC 3.1.3.48]
* MTOR (118627075): serine/threonine-protein kinase mTOR isoform X1 [K07203; EC 2.7.11.1]
* EIF4EBP1 (118622710): eukaryotic translation initiation factor 4E-binding protein 1 [K07205]
* IKBKE (118637482): inhibitor of nuclear factor kappa-B kinase subunit epsilon [K07211; EC 2.7.11.10]
* PPARA (118641132): peroxisome proliferator-activated receptor alpha [K07294]
* 118643668: cytochrome P450 1A1 [K07408; EC 1.14.14.1]
* 118637248: LOW QUALITY PROTEIN: cytochrome P450 1A2-like [K07409; EC 1.14.14.1]
* 118631254: cytochrome P450 1B1 [K07410; EC 1.14.14.1]
* 118639252: LOW QUALITY PROTEIN: cytochrome P450 2B11-like [K07412; EC 1.14.14.1]
* 118641936: cytochrome P450 3A12-like isoform X1 [K07424; EC 1.14.14.1]
* 118642420: cytochrome P450 3A12-like isoform X1 [K07424; EC 1.14.14.1]
* KRAS (118624619): GTPase KRas isoform X1 [K07827]
* NRAS (118637822): GTPase NRas [K07828]
* ADCY1 (118620164): adenylate cyclase type 1 [K08041; EC 4.6.1.1]
* ADCY2 (118642779): adenylate cyclase type 2 [K08042; EC 4.6.1.1]
* ADCY3 (118630645): adenylate cyclase type 3 [K08043; EC 4.6.1.1]
* ADCY4 (118631458): adenylate cyclase type 4 [K08044; EC 4.6.1.1]
* ADCY5 (118617134): adenylate cyclase type 5 isoform X1 [K08045; EC 4.6.1.1]
* ADCY6 (118623920): adenylate cyclase type 6 isoform X1 [K08046; EC 4.6.1.1]
* ADCY7 (118639510): adenylate cyclase type 7 isoform X1 [K08047; EC 4.6.1.1]
* ADCY8 (118631528): adenylate cyclase type 8 isoform X1 [K08048; EC 4.6.1.1]
* ADCY9 (118642221): adenylate cyclase type 9 [K08049; EC 4.6.1.1]
* RXRA (118629388): retinoic acid receptor RXR-alpha isoform X1 [K08524]
* RXRB (118621531): retinoic acid receptor RXR-beta isoform X1 [K08525]
* RXRG (118637300): retinoic acid receptor RXR-gamma [K08526]
* VDR (118624015): vitamin D3 receptor [K08539]
* NR1I3 (118637021): LOW QUALITY PROTEIN: nuclear receptor subfamily 1 group I member 3 [K08541]
* ESR1 (118621009): estrogen receptor isoform X1 [K08550]
* ESR2 (118633210): estrogen receptor beta isoform X1 [K08551]
* PGR (118628057): progesterone receptor isoform X1 [K08556]
* AR (118635947): androgen receptor isoform X1 [K08557]
* BIRC5 (118634154): baculoviral IAP repeat-containing protein 5 [K08731]
* CREB5 (118620061): cyclic AMP-responsive element-binding protein 5 isoform X1 [K09047]
* CREB3L3 (118615816): cyclic AMP-responsive element-binding protein 3-like protein 3 isoform X1 [K09048]
* CREB3L2 (118620417): cyclic AMP-responsive element-binding protein 3-like protein 2 [K09048]
* CREB3L1 (118628166): cyclic AMP-responsive element-binding protein 3-like protein 1 [K09048]
* CREB3 (118629628): cyclic AMP-responsive element-binding protein 3 isoform X1 [K09048]
* CREB3L4 (118637511): cyclic AMP-responsive element-binding protein 3-like protein 4 isoform X1 [K09048]
* ATF6B (118621725): cyclic AMP-dependent transcription factor ATF-6 beta [K09049]
* AHR (118620249): aryl hydrocarbon receptor [K09093]
* ARNT (118637089): aryl hydrocarbon receptor nuclear translocator isoform X1 [K09097]
* KLF5 (118622833): Krueppel-like factor 5 [K09206]
* HSP90B1 (118624183): endoplasmin [K09487]
* CCND3 (118621102): G1/S-specific cyclin-D3 isoform X1 [K10152]
* 118633839: signal transducer and activator of transcription 5A [K11223]
* STAT5B (118634401): signal transducer and activator of transcription 5B isoform X1 [K11224]
* KPNB1 (118633893): importin subunit beta-1 isoform X1 [K14293]
* KPNA5 (118621075): importin subunit alpha-6 [K15042]
* KPNA6 (118626572): importin subunit alpha-7 isoform X1 [K15042]
* KPNA7 (118616243): importin subunit alpha-8 [K15043]
* 118619092: LOW QUALITY PROTEIN: importin subunit alpha-1-like [K15043]
* 118631032: LOW QUALITY PROTEIN: importin subunit alpha-1-like [K15043]
* 118634726: importin subunit alpha-1 [K15043]
* 118636207: LOW QUALITY PROTEIN: importin subunit alpha-1-like [K15043]
* BCL6 (118616892): B-cell lymphoma 6 protein [K15618]
* PTGES3 (118624404): prostaglandin E synthase 3 [K15730; EC 5.3.99.3]
* 118628708: prostaglandin E synthase 3-like [K15730; EC 5.3.99.3]
* E2F1 (118618748): transcription factor E2F1 [K17454]
* AIP (118629098): AH receptor-interacting protein [K17767]
* AIPL1 (118634200): AH receptor-interacting protein [K17767]
* KLF4 (118630214): Krueppel-like factor 4 isoform X1 [K17846]
* FGF2 (118616042): fibroblast growth factor 2 [K18497]
* PRKCB (118641370): protein kinase C beta type isoform X1 [K19662; EC 2.7.11.13]
* PRKCG (118638191): protein kinase C gamma type [K19663; EC 2.7.11.13]
* NOTCH2 (118636970): neurogenic locus notch homolog protein 2 isoform X1 [K20994]
* EPHX3 (118615699): epoxide hydrolase 3 [K22368; EC 3.3.2.10]
* EPHX4 (118626639): epoxide hydrolase 4 [K22369; EC 3.3.-.-]
* KPNA4 (118617102): importin subunit alpha-3 [K23583]
* 118617750: importin subunit alpha-3-like [K23583]
* KPNA3 (118622519): importin subunit alpha-4 isoform X1 [K23583]
* KPNA1 (118617068): importin subunit alpha-5 [K23940]
* PAQR7 (118627201): membrane progestin receptor alpha [K25039]
* PAQR8 (118621369): membrane progestin receptor beta [K25040]
* PAQR5 (118634020): membrane progestin receptor gamma [K25041]
